Pathway: Bacterial chemotaxis - Pseudogemmobacter blasticus
KEGG pathway rbl02030
Organism: Pseudogemmobacter blasticus (Prokaryotes > Bacteria > Alphaproteobacteria > Pseudogemmobacter)
Derived from the reference map by orthology, which does not show that the pathway is active here.
Class: Cellular Processes > Cell motility

[Interactions and regulation (reference wiring, genes placed by orthology)]
- B6K69_03605 [cheA] activates B6K69_03600 [cheY]/B6K69_03620 [cheY] and B6K69_03630 [cheB] by phosphorylation.
- B6K69_03630 [cheB] activates and inhibits B6K69_12465 [mcp] by demethylation.
- B6K69_12465 [mcp] activates the complex of B6K69_03610 [cheW] + B6K69_03605 [cheA].
- B6K69_03600 [cheY]/B6K69_03620 [cheY] acts indirectly on the complex of B6K69_10145 [fliN] + B6K69_04130 [fliM] + B6K69_00960 [fliG].
- The complex of B6K69_10145 [fliN] + B6K69_04130 [fliM] + B6K69_00960 [fliG] acts indirectly on the complex of B6K69_10115 [motA] + B6K69_10935 [motB].
- B6K69_03635 [cheD] activates B6K69_12465 [mcp].
- B6K69_03615 [cheR] activates and inhibits B6K69_12465 [mcp] by methylation.
- B6K69_10145 [fliN] inhibits B6K69_03600 [cheY]/B6K69_03620 [cheY] by dephosphorylation.
- Dipeptide activates B6K69_17655 [dppA].

[Genes]
- B6K69_12465: hypothetical protein [K03406]
- B6K69_17655: ABC transporter substrate-binding protein [K12368]
- B6K69_03605: chemotaxis protein CheA [K03407; EC 2.7.13.3]
- B6K69_03610: chemotaxis protein CheW [K03408]
- B6K69_03600: two-component system response regulator [K03413]
- B6K69_03620: hypothetical protein [K03413]
- B6K69_03630: hypothetical protein [K03412; EC 3.1.1.61, 3.5.1.44]
- B6K69_03635: chemotaxis protein CheD [K03411; EC 3.5.1.44]
- B6K69_03615: chemotaxis protein [K00575; EC 2.1.1.80]
- B6K69_00960: flagellar motor switch protein FliG [K02410]
- B6K69_04130: hypothetical protein [K02416]
- B6K69_10145: hypothetical protein [K02417]
- B6K69_10115: flagellar motor stator protein MotA [K02556]
- B6K69_10935: chemotaxis protein MotB [K02557]
